Organism: Thermotomaculum hydrothermale AC55, genome GCF_016592575.1 (Acidobacteriota); 8 of 46 orthologous groups of one pathway present.

- Cas3, CRISPR-Cas type I system-associated endonuclease/helicase Cas3 (COG1203): TTHT_RS00845 (WP_201328148.1, 778 aa)
- Cas2, CRISPR/Cas system-associated endoribonuclease Cas2 (COG1343): TTHT_RS00860 (WP_201328151.1, 88 aa)
- Cas4, CRISPR/Cas system-associated exonuclease Cas4, RecB family (COG1468): TTHT_RS00850 (WP_201328149.1, 167 aa)
- Cas1, CRISPR-Cas system-associated integrase Cas1 (COG1518): TTHT_RS00855 (WP_201328150.1, 331 aa)
- Cas6, CRISPR/Cas system endoribonuclease Cas6, RAMP superfamily (COG1583): TTHT_RS00820 (WP_201328143.1, 252 aa)
- Cas5, CRISPR/Cas system-associated protein Cas5, RAMP superfamily (COG1688): TTHT_RS00840 (WP_201328147.1, 253 aa)
- Cas7, CRISPR-Cas system type I effector complex subunit Cas7,  RAMP superfamily (COG3649): TTHT_RS00835 (WP_201328146.1, 346 aa)
- Cas8b1, CRISPR-Cas system type I-B effector complex large subunit Cas8b1 (COG5938): TTHT_RS00830 (WP_201328145.1, 626 aa)
Not found in this genome: Csm5 (COG1332), Cmr4 (COG1336), Csm3 (COG1337), Cas10 (COG1353), Cmr1 (COG1367), Csm2 (COG1421), Csx1 (COG1517), Csm4 (COG1567), Cmr6 (COG1604), Cmr3 (COG1769), Cas7 (COG1857), Cas3 (COG2254), Cmr5 (COG3337), Csa3 (COG3415), Cas9 (COG3513), Csm6 (COG4006), Cas4 (COG4343), Cas6a (COG5551), Cas10d (COG5930), Cas12a (COG5931), Cas3f (COG5932), Cas5f (COG5933), Cas6e (COG5934), Cas6f (COG5935), Cas7f (COG5936), Cas8a4 (COG5937), Cas8b2 (COG5939), Cas8b3 (COG5940), Cas8c (COG5941), Cas8e (COG5942), Cas8f (COG5943), Cas8g1 (COG5944), Csb1gr7 (COG5945), Csb5gr5 (COG5946), Csc1gr5 (COG5947), Csc2gr7 (COG5948), Cse2gr11 (COG5949), Csx10gr5 (COG5950)

Pathway or system: CRISPR-Cas system.
